Organism: Planctomicrobium piriforme. Proteins placed by automatic annotation (unreviewed entries).

Sub-pathway: 2-amino-4-hydroxy-6-hydroxymethyl-7,8-dihydropteridine diphosphate from 7,8-dihydroneopterin triphosphate
Step 3 of 4: dihydroneopterin aldolase (EC 4.1.2.25). Genes: SAMN05421753_11842 (A0A1I3QCI7)
  7,8-dihydroneopterin = 6-hydroxymethyl-7,8-dihydropterin + glycolaldehyde [RHEA:10540]

Sub-pathway: 7,8-dihydrofolate from 2-amino-4-hydroxy-6-hydroxymethyl-7,8-dihydropteridine diphosphate and 4-aminobenzoate
Step 1 of 2: dihydropteroate synthase (EC 2.5.1.15). Genes: SAMN05421753_10875 (A0A1I3HI60)
  (7,8-dihydropterin-6-yl)methyl diphosphate + 4-aminobenzoate = 7,8-dihydropteroate + diphosphate [RHEA:19949]

Not placed at a step:
Other members. Genes: SAMN05421753_11236 (A0A1I3KTC4), SAMN05421753_11841 (A0A1I3QCX6)

Pathway: tetrahydrofolate biosynthesis (cofactor biosynthesis) in Planctomicrobium piriforme.
